Folate biosynthesis in Henningerozyma blattae
Subsystem of Tetrapisispora_blattae (Yeast-Species-GEMs, models), a genome-scale metabolic model of Henningerozyma blattae. It holds 12 reactions and 8 genes.

1. 4-amino-4-deoxychorismate synthase, EC 2.6.1.85
   chorismate + L-glutamine => 4-amino-4-deoxychorismate + L-glutamate  (cytoplasm)
   Genes: ABZ1

2. dihydrofolate synthase, EC 6.3.2.12
   7,8-dihydropteroate + ATP + L-glutamate => ADP + dihydrofolic acid + H+ + phosphate  (cytoplasm)
   Genes: FOL3

3. dihydrofolate reductase, EC 1.5.1.3
   dihydrofolic acid + H+ + NADPH => NADP(+) + THF  (cytoplasm)
   Genes: DFR1

4. tetrahydrofolate:L-glutamate gamma-ligase (ADP-forming), EC 6.3.2.17
   ATP + L-glutamate + THF <=> 5,6,7,8-tetrahydrofolyl-L-glutamic acid + ADP + H+ + phosphate  (cytoplasm)
   Genes: MET7

5. dihydrofolate reductase, EC 1.5.1.3
   dihydrofolic acid + H+ + NADPH => NADP(+) + THF  (mitochondrion)
   Genes: DFR1

6. dihydroneopterin aldolase, EC 2.5.1.15, 2.7.6.3, 4.1.2.25
   7,8-dihydroneopterin => 2-amino-6-(hydroxymethyl)-7,8-dihydropteridin-4-ol + glycolaldehyde  (mitochondrion)
   Genes: FOL1

7. 2-amino-4-hydroxy-6-hydroxymethyldihydropteridine diphosphokinase, EC 2.5.1.15, 2.7.6.3, 4.1.2.25
   2-amino-6-(hydroxymethyl)-7,8-dihydropteridin-4-ol + ATP => (2-amino-4-hydroxy-7,8-dihydropteridin-6-yl)methyl trihydrogen diphosphate + AMP + H+  (mitochondrion)
   Genes: FOL1

8. dihydropteroate synthase, EC 2.5.1.15, 2.7.6.3, 4.1.2.25
   (2-amino-4-hydroxy-7,8-dihydropteridin-6-yl)methyl trihydrogen diphosphate + 4-aminobenzoate => 7,8-dihydropteroate + diphosphate  (mitochondrion)
   Genes: FOL1

9. dihydropteroate synthase, EC 2.5.1.15, 2.7.6.3, 4.1.2.25
   2-amino-6-(hydroxymethyl)-7,8-dihydropteridin-4-ol + 4-aminobenzoate => 7,8-dihydropteroate + H2O  (mitochondrion)
   Genes: FOL1

10. GTP cyclohydrolase I, EC 3.5.4.16
   GTP + H2O => 7,8-dihydroneopterin 3'-triphosphate + formate + H+  (cytoplasm)
   Genes: FOL2

11. alkaline phosphatase (dihydroneopterin), EC 3.1.3.1, 3.1.3.54, 3.1.7.6
   7,8-dihydroneopterin 3'-triphosphate + 3 H2O => 7,8-dihydroneopterin + 2 H+ + 3 phosphate  (cytoplasm)
   Genes: PHO8

12. GTP cyclohydrolase II, EC 3.5.4.25
   GTP + 3 H2O => 2,5-diamino-4-hydroxy-6-(5-phosphoribosylamino)pyrimidine + diphosphate + formate + 2 H+  (cytoplasm)
   Genes: RIB1